A KEGG organism pathway
Organism: Pseudozyma flocculosa (Eukaryotes > Fungi > Basidiomycetes > Ustilaginomycetes)
Genes are placed on KEGG's reference pathway by orthology. The organism may not use every step.

Interactions and regulation (reference wiring, genes placed by orthology)
* PFL1_01393 [PAN2] binds PFL1_01830 [PAN3].
* PFL1_02286 [PABPC]/PFL1_06609 [PABPC] activates PFL1_01830 [PAN3] by binding.
* PFL1_02286 [PABPC]/PFL1_06609 [PABPC] activates PFL1_01713 [CNOT7_8].

Genes
* PFL1_02476: hypothetical protein [K12584; EC 3.6.1.59]
* PFL1_03400: hypothetical protein [K07573]
* PFL1_04604: hypothetical protein [K03679]
* PFL1_03006: hypothetical protein [K03681]
* PFL1_05193: hypothetical protein [K12586]
* PFL1_01464: hypothetical protein [K12587]
* PFL1_06136: hypothetical protein [K12589]
* PFL1_02779: hypothetical protein [K11600]
* PFL1_05465: hypothetical protein [K12590]
* PFL1_01083: hypothetical protein [K03678]
* PFL1_02092: hypothetical protein [K12591; EC 3.1.13.-]
* PFL1_03263: hypothetical protein [K12592]
* PFL1_04038: hypothetical protein [K03514; EC 2.7.7.19]
* PFL1_06152: hypothetical protein [K12597]
* PFL1_01094: hypothetical protein [K12598; EC 5.6.2.6]
* PFL1_06296: hypothetical protein [K12599; EC 5.6.2.6]
* PFL1_06159: hypothetical protein [K12600]
* PFL1_04214: hypothetical protein [K12602]
* PFL1_06570: hypothetical protein [K12603; EC 3.1.13.4]
* PFL1_05117: hypothetical protein [K12604]
* PFL1_06201: hypothetical protein [K12605]
* PFL1_04799: hypothetical protein [K12580]
* PFL1_03878: hypothetical protein [K10643; EC 2.3.2.27]
* PFL1_01713: hypothetical protein [K12581]
* PFL1_04418: hypothetical protein [K12606]
* PFL1_05482: hypothetical protein [K12608]
* PFL1_00860: hypothetical protein [K12609]
* PFL1_02286: hypothetical protein [K13126]
* PFL1_06609: hypothetical protein [K13126]
* PFL1_01393: hypothetical protein [K12571; EC 3.1.13.4]
* PFL1_01830: hypothetical protein [K12572]
* PFL1_05012: hypothetical protein [K12611; EC 3.-.-.-]
* PFL1_01037: hypothetical protein [K12613; EC 3.6.1.62]
* PFL1_06556: hypothetical protein [K12614; EC 5.6.2.7]
* PFL1_00844: hypothetical protein [K12617]
* PFL1_00831: hypothetical protein [K12618; EC 3.1.13.-]
* PFL1_06668: hypothetical protein [K12619; EC 3.1.13.-]
* PFL1_04987: hypothetical protein [K12620]
* PFL1_06456: hypothetical protein [K12621]
* PFL1_04087: hypothetical protein [K12622]
* PFL1_05736: hypothetical protein [K12623]
* PFL1_00465: hypothetical protein [K12624]
* PFL1_04960: hypothetical protein [K12625]
* PFL1_01703: hypothetical protein [K12626]
* PFL1_06593: hypothetical protein [K12627]
* PFL1_06561: hypothetical protein [K01689; EC 4.2.1.11]
* PFL1_05832: hypothetical protein [K00850; EC 2.7.1.11]
* PFL1_02892: hypothetical protein [K04043]
* PFL1_02577: hypothetical protein [K04077; EC 5.6.1.7]

The pathway described above: RNA degradation - Pseudozyma flocculosa
KEGG pathway pfp03018
Class: Genetic Information Processing > Folding, sorting and degradation

The correct processing, quality control and turnover of cellular RNA molecules are critical to many aspects in the expression of genetic information. In eukaryotes, two major pathways of mRNA decay exist and both pathways are initiated by poly(A) shortening of the mRNA. In the 5' to 3' pathway, this is followed by decapping which then permits the 5' to 3' exonucleolytic degradation of transcripts. In the 3' to 5' pathway, the exosome, a large multisubunit complex, plays a key role. The exosome exists in archaeal cells, too. In bacteria, endoribonuclease E, a key enzyme involved in RNA decay and processing, organizes a protein complex called degradosome. RNase E or R interacts with the phosphate-dependent exoribonuclease polynucleotide phosphorylase, DEAD-box helicases, and additional factors in the RNA-degrading complex.
